Pathway: Protein processing in endoplasmic reticulum - Clostridium argentinense
KEGG pathway carg04141
Organism: Clostridium argentinense (Prokaryotes > Bacteria > Clostridia > Clostridium)
Projected from a reference pathway through KEGG orthologs, so not all of it need apply to this organism.
Class: Genetic Information Processing > Folding, sorting and degradation

Genes
  RSJ17_16620: molecular chaperone HtpG [K04079]
  RSJ17_13180: heat-shock protein [K13993]
